Organism: Corynebacterium resistens DSM 45100. Proteins placed by automatic annotation (unreviewed entries).

Sub-pathway: IMP from hypoxanthine
Step 1 of 1: hypoxanthine phosphoribosyltransferase (EC 2.4.2.8). Genes: hpt (CRES_0181, F8E1Z0)
  IMP + diphosphate = hypoxanthine + 5-phospho-alpha-D-ribose 1-diphosphate [RHEA:17973]
  GMP + diphosphate = guanine + 5-phospho-alpha-D-ribose 1-diphosphate [RHEA:25424]

Pathway: IMP biosynthesis via salvage pathway (purine metabolism) in Corynebacterium resistens DSM 45100.
